3-deoxy-D-manno-octulosonate biosynthesis in Acinetobacter courvalinii

Class: Carbohydrate biosynthesis. Proteins placed by automatic annotation (unreviewed entries).

Sub-pathway: 3-deoxy-D-manno-octulosonate from D-ribulose 5-phosphate
Step 2 of 3: 3-deoxy-8-phosphooctulonate synthase (EC 2.5.1.55). Genes: kdsA (F888_02359, N9PUC4)
  D-arabinose 5-phosphate + phosphoenolpyruvate + H2O = 3-deoxy-alpha-D-manno-2-octulosonate-8-phosphate + phosphate [RHEA:14053]
